L-proline degradation into L-glutamate in Comamonas flocculans

Class: Amino-acid degradation. Proteins placed by automatic annotation (unreviewed entries).

Sub-pathway: L-glutamate from L-proline
Step 2 of 2: L-glutamate gamma-semialdehyde dehydrogenase (EC 1.2.1.88); proline dehydrogenase (EC 1.5.5.2). Genes: putA (FOZ74_09800, A0A5B8RUK3)
  L-glutamate 5-semialdehyde + NAD(+) + H2O = L-glutamate + NADH + 2 H(+) [RHEA:30235]
  L-proline + a quinone = (S)-1-pyrroline-5-carboxylate + a quinol + H(+) [RHEA:23784]
